L-cysteine biosynthesis in Penicillium brasilianum

Class: Amino-acid biosynthesis. Proteins placed by automatic annotation (unreviewed entries).

Sub-pathway: L-cysteine from L-homocysteine and L-serine
Step 1 of 2: cystathionine beta-synthase (EC 4.2.1.22). Genes: PMG11_09423 (A0A0F7TVU7)
  L-homocysteine + L-serine = L,L-cystathionine + H2O [RHEA:10112]
